One subsystem of EMBL GEMs Alicyclobacillus acidiphilus NBRC 100859, a genome-scale metabolic model of Alicyclobacillus acidiphilus NBRC 100859: 3 reactions and 2 genes.
The model file names no subsystems; reactions are grouped by the subsystem or pathway that their identifiers have in BiGG, VMH, KEGG or MetaCyc, so a group may be only a fragment of its pathway.

reaction | equation | compartment | EC | gene rule | PMID
FRD5 | Fumarate + Menaquinol 6 -> Succinate + Menaquinone 6 | cytosol | 1.3.99.1 | - | -
Pyruvate dehydrogenase (dihydrolipoamide dehydrogenase) reversible | Nicotinamide adenine dinucleotide + Dihydrolipoamide -> H+ + Nicotinamide adenine dinucleotide - reduced + Lipoamide | cytosol | 1.8.1.4 | WP_067618762.1 or WP_067621200.1 | -
Oxoglutarate dehydrogenase (lipoamide) | 2-Oxoglutarate + H+ + Lipoamide <-> CO2 + S Succinyldihydrolipoamide | cytosol | 1.2.4.2 | - | -

Genes: WP_067618762.1, WP_067621200.1

Subsystem: TCA cycle